Cell cycle organisation > cytokinesis > phragmoplast disassembly > Katanin ATP-dependent microtubule severing complex > catalytic component
Allium sativum, MapMan bin assignment (PLAZA 5.0)

Identifier: 13.4.4.2.1
Parent bin: Cell cycle organisation > cytokinesis > phragmoplast disassembly > Katanin ATP-dependent microtubule severing complex

Genes assigned to this bin (1):
- Asa4G05120
